Guanine degradation in Trinickia fusca

Class: Purine metabolism. Proteins placed by automatic annotation (unreviewed entries).

Sub-pathway: xanthine from guanine
Step 1 of 1: guanine deaminase (EC 3.5.4.3). Genes: guaD (D7S89_06320, A0A494XIY4)
  guanine + H2O + H(+) = xanthine + NH4(+) [RHEA:14665]
